One subsystem of Gut microbiome atlas model msp_1271, a genome-scale metabolic model of unclassified Ruminococcus (metagenomic species pangenome msp_1271): 13 reactions.
The model file names no subsystems; reactions are grouped by the subsystem or pathway that their identifiers have in BiGG, VMH, KEGG or MetaCyc, so a group may be only a fragment of its pathway.

reaction | equation | compartment | EC | gene rule | PMID
L-Alanine:tRNA(Ala) ligase (AMP-forming) | ATP + L-Alanine + H+ + tRNA(Ala) -> PPi + AMP + L-Alanyl-tRNA | cytosol | 6.1.1.7 | - | -
L-Arginine:tRNA(Arg) ligase (AMP-forming) | ATP + L-Arginine + H+ + tRNA(Arg) -> PPi + AMP + L-Arginyl-tRNA | cytosol | 6.1.1.19 | - | -
L-Cysteine:tRNA(Cys) ligase (AMP-forming) | ATP + H+ + L-Cysteine + tRNA(Cys) -> PPi + AMP + L-Cysteinyl-tRNA(Cys) | cytosol | 6.1.1.16 | - | -
Glycine:tRNA(Gly) ligase (AMP-forming) | ATP + Glycine + H+ + tRNA(Gly) -> PPi + AMP + Glycyl-tRNA(Gly) | cytosol | 6.1.1.14 | - | -
L-Histidine:tRNA(His) ligase (AMP-forming) | ATP + H+ + L-Histidine + tRNA(His) -> PPi + AMP + L-Histidyl-tRNA(His) | cytosol | 6.1.1.21 | - | -
L-Isoleucine:tRNA(Ile) ligase (AMP-forming) | ATP + H+ + L-Isoleucine + tRNA(Ile) -> PPi + AMP + L-Isoleucyl-tRNA(Ile) | cytosol | 6.1.1.5 | - | -
L-Methionine:tRNAMet ligase (AMP-forming) | ATP + L-Methionine + H+ + tRNA(Met) -> PPi + AMP + L-Methionyl-tRNA | cytosol | 6.1.1.10 | - | -
L-Proline:tRNA(Pro) ligase (AMP-forming) | ATP + H+ + L-Proline + tRNA(Pro) -> PPi + AMP + L-Prolyl-tRNA(Pro) | cytosol | 6.1.1.15 | - | -
L-Serine:tRNA(Ser) ligase (AMP-forming) | ATP + L-Serine + tRNA(Ser) -> PPi + AMP + L-Seryl-tRNA(Ser) | cytosol | 6.1.1.11 | - | -
L-Threonine:tRNA(Thr) ligase (AMP-forming) | ATP + L-Threonine + tRNA(Thr) -> PPi + AMP + L-Threonyl-tRNA(Thr) | cytosol | 6.1.1.3 | - | -
L-Tryptophan -tRNA(Trp) ligase (AMP-forming) | ATP + L-Tryptophan + H+ + tRNA(Trp) -> PPi + AMP + L-Tryptophanyl-tRNA(Trp) | cytosol | 6.1.1.2 | - | -
L-Valine:tRNAVal ligase (AMP-forming) | ATP + H+ + L-Valine + tRNA(Val) -> PPi + AMP + L-Valyl-tRNA(Val) | cytosol | 6.1.1.9 | - | -
L-Aspartate:tRNA(Asp) ligase (AMP-forming) | ATP + L-Aspartate + H+ + tRNA(Asp) -> PPi + AMP + L-Aspartyl-tRNA(Asp) | cytosol | 6.1.1.12, 6.1.1.23 | - | -

Subsystem: Aminoacyl-tRNA biosynthesis